MapMan bin: Cell cycle organisation > mitosis and meiosis > meiotic recombination > DNA strand exchange > RPA presynaptic filament assembly factor complex > component RPA2
Species: Musa acuminata
Database: MapMan bin assignment (PLAZA 5.0)
Identifier: 13.3.5.4.4.2
Parent bin: Cell cycle organisation > mitosis and meiosis > meiotic recombination > DNA strand exchange > RPA presynaptic filament assembly factor complex

Genes assigned to this bin (3):
- Ma02_g01410
- Ma03_g04970
- Ma10_g08030
